Organism: Eucalyptus grandis
Source: EgrandisCyc enzyme list, placed on PMN pathways by enzyme name (computationally predicted pathway/genome database)

Reaction steps:
1. L-glutamate + L-cysteine + ATP => γ-L-glutamyl-L-cysteine + ADP + phosphate + H+ (EC 6.3.2.2)
   no enzyme is linked to this step in the database
2. glycine + γ-L-glutamyl-L-cysteine + ATP => glutathione + ADP + phosphate + H+ (EC 6.3.2.3)
   enzyme: glutathione synthetase, encoded by Eucgr.H04446, Eucgr.H04452

Genes (2): Eucgr.H04446, Eucgr.H04452

Pathway name: glutathione biosynthesis

Identifier: GLUTATHIONESYN-PWY
Pathway class: Reductant Biosynthesis
Part of: γ-glutamyl cycle
Evidence in the reference record: experimental

Summary (from the reference record of this pathway):
General background: The tripeptide thiol glutathione (GSH; L-γ-glutamyl-L-cysteinylglycine) is ubiquitous in the vast majority of organisms. It is considered the most abundant low-molecular weight plant thiol reaching concentrations up to 2-3 mM in the cytoplasm [PMID 11489184]. In plants glutathione is linked to many processes, particularly to such involved in protection against a variety of environmental stresses [PMID 1530873]. Glutathione is an antioxidant that counteracts reactive oxygen species thus reducing oxidative stress. It is recognized as a major player in detoxifying xenobiotics [PMID 16665956] by forming less reactive or storage conjugates catalyzed by GHS S-transferases [PMID 15012285]. Glutathione has also been reported to detoxify air pollutants such as ozone and sulfur dioxide [PMID 16668420]. GHS is discussed as important storage form of reduced sulfur regulating inter-organ sulfur allocation and its biosynthesis seems to be coupled with the sulfate assimilation pathway (see sulfate reduction II (assimilatory)) [PMID 12481075]. Moreover, glutathione appears to act as signaling compound and its homeostasis is crucial for various pathways involved in cellular defense and sulfur metabolism [PMID 11997376]. Another main function of glutathione is to dispose supra-optimal concentrations of heavy metals such as cadmium that might affect enzyme functions and metabolic networks in plants. As a precursor for phytochelatin, the principal metal-binding agent in plants, glutathione is considered a vital component for the detoxification of heavy metals [PMID 16594069] [PMID 11402187]. About the pathway: The biosynthesis of glutathione is universally catalyzed in all organisms by two enzymes, glutamate-cysteine ligase [PMID 7937837] [PMID 15180996] regarded as the rate-limiting step of the pathway [PMID 1112810] and glutathione synthetase [PMID 8612643] [PMID 8914526] [PMID 15302873]. Those two steps comprise the conversion of L- glutamate, L-cysteine, glycine and 2 ATP to glutathione. The regulation of the plant enzymes is unlike those reported from other eucaryotes. For the glutamate-cysteine ligase a conformational change has been observed as means to modify enzyme activities in response to redox conditions. That differs from mammalian enzymes that regulate activity through a regulatory subunit of the enzyme [PMID 15180996].
